41447 (GEMsforTrophicLevels): Biopterin metabolism
Organism: Seriola dumerili
27 reactions and 12 genes.

1. HMR_4160, EC 3.5.4.16
   GTP + H2O => 6-[(1S,2R)-1,2-dihydroxy-3-triphosphooxypropyl]-7,8-dihydropterin + formate + H+  (cytosol)
   Genes: gch1
   Evidence: PMID 10727395

2. HMR_4163, EC 4.2.3.12
   6-[(1S,2R)-1,2-dihydroxy-3-triphosphooxypropyl]-7,8-dihydropterin => 6-pyruvoyltetrahydropterin + triphosphate  (cytosol)
   Genes: pts
   Evidence: PMID 7493990

3. HMR_4165, EC 1.1.1.153
   6-pyruvoyltetrahydropterin + 2 H+ + 2 NADPH <=> 2 NADP+ + tetrahydrobiopterin  (cytosol)
   Genes: sprb or ENSSDUG00000020797 or spra

4. HMR_4523, EC 1.5.1.34
   dihydrobiopterin + H+ + NADPH <=> NADP+ + tetrahydrobiopterin  (cytosol)
   Genes: qdpra
   Evidence: PMID 7317032

5. L-Tryptophan, Tetrahydrobiopterin:Oxygen Oxidoreductase (5-Hydroxylating), EC 1.14.16.4
   O2 + tetrahydrobiopterin + tryptophan => 5-hydroxy-L-tryptophan + dihydrobiopterin + H2O  (cytosol)
   Genes: tph2 or tph1a

6. HMR_8740
   5-methyl-THF + dihydrobiopterin => 5,10-methylene-THF + H+ + tetrahydrobiopterin  (cytosol)

7. HMR_4166, EC 1.1.1.153, 1.1.1.220
   6-pyruvoyltetrahydropterin + H+ + NADPH => 6-lactoyl-5,6,7,8-tetrahydropterin + NADP+  (cytosol)
   Genes: sprb or ENSSDUG00000020797 or spra
   Evidence: PMID 1883349, 2511841

8. HMR_4167, EC 1.1.1.153
   6-lactoyl-5,6,7,8-tetrahydropterin + H+ + NADPH => NADP+ + tetrahydrobiopterin  (cytosol)
   Genes: sprb or ENSSDUG00000020797 or spra
   Evidence: PMID 1883349

9. 2-Amino-4-Hydroxy-6- (Erythro-1, 2, 3-Trihydroxypropyl) Dihydropteridine Triphosphate Phosphohydrolase (Alkaline Optimum), EC 3.1.3.1
   6-[(1S,2R)-1,2-dihydroxy-3-triphosphooxypropyl]-7,8-dihydropterin + 3 H2O => dihydroneopterin + 2 H+ + 3 Pi  (cytosol)
   Genes: LOC111226801 or alpl
   Evidence: PMID 1730777

10. HMR_4817, EC 3.5.4.16
   2,5-diamino-6-(5-triphosphoryl-3,4-trihydroxy-2-oxopentyl)-amino-4-oxopyrimidine <=> 6-[(1S,2R)-1,2-dihydroxy-3-triphosphooxypropyl]-7,8-dihydropterin + H2O  (cytosol)
   Genes: gch1
   Evidence: PMID 10727395

11. HMR_4833, EC 3.5.4.16
   2,5-diaminopyrimidine nucleoside triphosphate + formate + H+ <=> formamidopyrimidine nucleoside triphosphate + H2O  (cytosol)
   Genes: gch1
   Evidence: PMID 10727395

12. HMR_4162, EC 3.5.4.16
   GTP + H2O => 6-[(1S,2R)-1,2-dihydroxy-3-triphosphooxypropyl]-7,8-dihydropterin + formate + H+  (nucleus)
   Genes: gch1
   Evidence: PMID 10727395

13. HMR_4818, EC 3.5.4.16
   2,5-diamino-6-(5-triphosphoryl-3,4-trihydroxy-2-oxopentyl)-amino-4-oxopyrimidine <=> 6-[(1S,2R)-1,2-dihydroxy-3-triphosphooxypropyl]-7,8-dihydropterin + H2O  (nucleus)
   Genes: gch1
   Evidence: PMID 10727395

14. HMR_8738, EC 4.2.3.12
   6-[(1S,2R)-1,2-dihydroxy-3-triphosphooxypropyl]-7,8-dihydropterin => 6-pyruvoyltetrahydropterin + triphosphate  (nucleus)
   Genes: pts

15. HMR_8739, EC 1.1.1.153
   6-pyruvoyltetrahydropterin + 2 H+ + 2 NADPH => 2 NADP+ + tetrahydrobiopterin  (nucleus)
   Genes: sprb or ENSSDUG00000020797 or spra

16. HMR_4834, EC 3.5.4.16
   2,5-diaminopyrimidine nucleoside triphosphate + formate + H+ <=> formamidopyrimidine nucleoside triphosphate + H2O  (nucleus)
   Genes: gch1
   Evidence: PMID 10727395

17. HMR_4169, EC 3.5.4.16
   GTP + H2O => formamidopyrimidine nucleoside triphosphate  (cytosol)
   Genes: gch1
   Evidence: PMID 10727395

18. HMR_4170, EC 3.5.4.16
   GTP + H2O => formamidopyrimidine nucleoside triphosphate  (nucleus)
   Genes: gch1
   Evidence: PMID 10727395

19. HMR_4539, EC 4.2.1.96
   4alpha-hydroxytetrahydrobiopterin <=> H2O + O2-4a-cyclic-tetrahydrobiopterin  (cytosol)
   Genes: pcbd1 or pcbd2
   Evidence: PMID 10727395, 8921004

20. HMR_4541, EC 4.2.1.96
   O2-4a-cyclic-tetrahydrobiopterin <=> quinonoid dihydrobiopterin  (cytosol)
   Genes: pcbd1 or pcbd2

21. HMR_4543, EC 4.2.1.96
   4alpha-hydroxytetrahydrobiopterin <=> H2O + quinonoid dihydrobiopterin  (cytosol)
   Genes: pcbd1 or pcbd2
   Evidence: PMID 1988938, 1355046, 10727395

22. HMR_4540, EC 4.2.1.96
   4alpha-hydroxytetrahydrobiopterin <=> H2O + O2-4a-cyclic-tetrahydrobiopterin  (nucleus)
   Genes: pcbd1 or pcbd2
   Evidence: PMID 10727395, 8921004

23. HMR_4542, EC 4.2.1.96
   O2-4a-cyclic-tetrahydrobiopterin <=> quinonoid dihydrobiopterin  (nucleus)
   Genes: pcbd1 or pcbd2
   Evidence: PMID 8921004

24. HMR_4544, EC 4.2.1.96
   4alpha-hydroxytetrahydrobiopterin <=> H2O + quinonoid dihydrobiopterin  (nucleus)
   Genes: pcbd1 or pcbd2
   Evidence: PMID 1988938, 1355046, 10727395

25. HMR_4835, EC 3.5.4.16
   2,5-diamino-6-(5-triphosphoryl-3,4-trihydroxy-2-oxopentyl)-amino-4-oxopyrimidine <=> 2,5-diaminopyrimidine nucleoside triphosphate  (cytosol)
   Genes: gch1
   Evidence: PMID 10727395

26. HMR_4836, EC 3.5.4.16
   2,5-diamino-6-(5-triphosphoryl-3,4-trihydroxy-2-oxopentyl)-amino-4-oxopyrimidine <=> 2,5-diaminopyrimidine nucleoside triphosphate  (nucleus)
   Genes: gch1
   Evidence: PMID 10727395

27. HMR_8538, EC 4.2.1.96
   4alpha-hydroxytetrahydrobiopterin => dihydrobiopterin + H2O  (cytosol)
   Genes: pcbd1 or pcbd2